L-Carnitine Degradation I (SMP0469459)

Organism: Bacteroides intestinalis
Category: Metabolite Pathway / Metabolic
Propagated by homology from SMP0002051

Description
L-Carnitine can stimulate anaerobic growth of E.coli when exogenous electron acceptors (i.e. nitrate, etc.) are absent. During anaerobic growth, E.coli can reduce L-carnitine to γ-butyrobetaine by CoA-linked intermediates when carbon and nitrogen are present in the system. Therefore, L-carnitine may act as external electron acceptor for anaerobic growth as well as generation of an osmoprotectant for cell.

Compounds and other labels in the diagram
3-Dehydroxycarnitine; Acyl-CoA; Adenosine monophosphate; Adenosine triphosphate; Coenzyme A; Crotonobetainyl-CoA; diphosphate; L-Carnitine; L-Carnitinyl-CoA; oxidized electron acceptor; Protein; reduced electron acceptor; transcriptional regulator; Water; γ-Butyrobetainyl-CoA